Organism: Streptococcus milleri. Proteins placed by automatic annotation (unreviewed entries).

Member: glycerol-3-phosphate dehydrogenase [NAD(P)(+)] (EC 1.1.1.94); glycerol-3-phosphate dehydrogenase (NAD(+)) (EC 1.1.1.8). Genes: gpsA (NCTC11063_01703, A0A380L9X3)
  sn-glycerol 3-phosphate + NAD(+) = dihydroxyacetone phosphate + NADH + H(+) [RHEA:11092]
  sn-glycerol 3-phosphate + NADP(+) = dihydroxyacetone phosphate + NADPH + H(+) [RHEA:11096]

Pathway: glycerophospholipid metabolism (membrane lipid metabolism) in Streptococcus milleri.
